L-lysine biosynthesis via DAP pathway in Clostridium scatologenes

Class: Amino-acid biosynthesis. Proteins placed by automatic annotation (unreviewed entries).

Sub-pathway: (S)-tetrahydrodipicolinate from L-aspartate
Step 1 of 4: aspartate kinase (EC 2.7.2.4). Genes: CSCA_2770 (A0A0E3K1E1), CSCA_1207 (A0A0E3M5E4), CSCA_1690 (A0A0E3M5S8)
  L-aspartate + ATP = 4-phospho-L-aspartate + ADP [RHEA:23776]
Step 2 of 4: aspartate-semialdehyde dehydrogenase (EC 1.2.1.11). Genes: asd (CSCA_4742, A0A0E3JRR6), asd (CSCA_1689, A0A0E3JZZ2)
  L-aspartate 4-semialdehyde + phosphate + NADP(+) = 4-phospho-L-aspartate + NADPH + H(+) [RHEA:24284]
Step 3 of 4: 4-hydroxy-tetrahydrodipicolinate synthase (EC 4.3.3.7). Genes: dapA (CSCA_4741, A0A0E3GSD2), dapA (CSCA_1688, A0A0E3M7H4)
  L-aspartate 4-semialdehyde + pyruvate = (2S,4S)-4-hydroxy-2,3,4,5-tetrahydrodipicolinate + H2O + H(+) [RHEA:34171]
Step 4 of 4: 4-hydroxy-tetrahydrodipicolinate reductase (EC 1.17.1.8). Genes: dapB (CSCA_1717, A0A0E3JN44), dapB (CSCA_1687, A0A0E3JYF6), dapB (CSCA_4740, A0A0E3MBU5)
  (S)-2,3,4,5-tetrahydrodipicolinate + NAD(+) + H2O = (2S,4S)-4-hydroxy-2,3,4,5-tetrahydrodipicolinate + NADH + H(+) [RHEA:35323]
  (S)-2,3,4,5-tetrahydrodipicolinate + NADP(+) + H2O = (2S,4S)-4-hydroxy-2,3,4,5-tetrahydrodipicolinate + NADPH + H(+) [RHEA:35331]
Step 4 of 4: 4-hydroxy-tetrahydrodipicolinate reductase (EC 1.17.1.8). Genes: dapB (CSCA_5038, A0A0E3MC24)
  (S)-2,3,4,5-tetrahydrodipicolinate + NADP(+) + H2O = (2S,4S)-4-hydroxy-2,3,4,5-tetrahydrodipicolinate + NADPH + H(+) [RHEA:35331]
  (S)-2,3,4,5-tetrahydrodipicolinate + NAD(+) + H2O = (2S,4S)-4-hydroxy-2,3,4,5-tetrahydrodipicolinate + NADH + H(+) [RHEA:35323]

Sub-pathway: LL-2,6-diaminopimelate from (S)-tetrahydrodipicolinate (acetylase route)
Step 1 of 3: tetrahydrodipicolinate N-acetyltransferase (EC 2.3.1.89). Genes: dapH (CSCA_4694, A0A0E3MBN7)
  (S)-2,3,4,5-tetrahydrodipicolinate + acetyl-CoA + H2O = L-2-acetamido-6-oxoheptanedioate + CoA [RHEA:13085]

Sub-pathway: LL-2,6-diaminopimelate from (S)-tetrahydrodipicolinate (aminotransferase route)
Step 1 of 1: LL-diaminopimelate aminotransferase (EC 2.6.1.83). Genes: dapL (CSCA_2257, A0A0E3M9A0)
  (2S,6S)-2,6-diaminopimelate + 2-oxoglutarate = (S)-2,3,4,5-tetrahydrodipicolinate + L-glutamate + H2O + H(+) [RHEA:23988]

Sub-pathway: DL-2,6-diaminopimelate from LL-2,6-diaminopimelate
Step 1 of 1: diaminopimelate epimerase (EC 5.1.1.7). Genes: dapF (CSCA_3095, A0A0E3K1R9)
  (2S,6S)-2,6-diaminopimelate = meso-2,6-diaminopimelate [RHEA:15393]

Sub-pathway: L-lysine from DL-2,6-diaminopimelate
Step 1 of 1: diaminopimelate decarboxylase (EC 4.1.1.20). Genes: lysA (CSCA_1691, A0A0E3GQM2), CSCA_4501 (A0A0E3GS84)
  meso-2,6-diaminopimelate + H(+) = L-lysine + CO2 [RHEA:15101]
